Organism: Zoysia japonica ssp. nagirizaki
Source: MapMan bin assignment (PLAZA 5.0)

Genes assigned to this bin (1):
- Zjn_sc00027.1.g05910.1.sm.mkhc

MapMan bin: Carbohydrate metabolism > plastidial glycolysis > phosphoglycerate kinase
Identifier: 3.12.5
Parent bin: Carbohydrate metabolism > plastidial glycolysis
